Pantothenate and CoA biosynthesis in Arthroderma benhamiae (strain ATCC MYA-4681 / CBS 112371)
Subsystem of Path2Models BMID000000141028, a genome-scale metabolic model of Arthroderma benhamiae (strain ATCC MYA-4681 / CBS 112371). It holds 17 reactions and 19 genes.
The model assigns no subsystems; reactions are grouped by the KEGG pathway of their KEGG reaction, so a group may be only a fragment of its pathway. Arrows are two-way because the pipeline did not curate directions.

reaction | equation | compartment | EC | gene rule | PMID
pyruvate:pyruvate acetaldehydetransferase (decarboxylating) | H(+) + 2 pyruvate <-> CO(2) + 2-acetyllactate | intracellular | 2.2.1.6, 4.1.3.18 | ARB_01593 or ARB_05474 | -
2,3-Dihydroxy-3-methylbutanoate:NADP+ oxidoreductase (isomerizing) | H(+) + 2-acetyllactate + NADPH <-> NADP(+) + 2,3-dihydroxy-3-methylbutanoate | intracellular | 1.1.1.86 | ARB_00720 | -
2,3-Dihydroxy-3-methylbutanoate hydro-lyase | 2,3-dihydroxy-3-methylbutanoate <-> H2O + 3-methyl-2-oxobutanoate | intracellular | 4.2.1.9 | ARB_00692 or ARB_04472 | -
L-Valine:2-oxoglutarate aminotransferase | 3-methyl-2-oxobutanoate + L-glutamate <-> L-valine zwitterion + 2-oxoglutarate | intracellular | 2.6.1.42, 2.6.1.6 | ARB_01483 or ARB_02672 or ARB_02756 | -
5,10-Methylenetetrahydrofolate:3-methyl-2-oxobutanoate hydroxymethyltransferase | (6R)-5,10-methylenetetrahydrofolate + H2O + 3-methyl-2-oxobutanoate <-> (6S)-5,6,7,8-tetrahydrofolate + 2-dehydropantoate | intracellular | 2.1.2.11 | ARB_05296 | -
(R)-Pantoate:NADP+ 2-oxidoreductase | H(+) + NADPH + 2-dehydropantoate <-> NADP(+) + (R)-pantoate | intracellular | 1.1.1.169 | ARB_07296 | -
(R)-Pantoate:beta-alanine ligase (AMP-forming) | H(+) + diphosphate(3-) + AMP + (R)-pantothenate <-> beta-alanine zwitterion + ATP + (R)-pantoate | intracellular | 6.3.2.1 | pan6 [ARB_03012] | -
L-aspartate 1-carboxy-lyase (beta-alanine-forming) | H(+) + L-aspartate(1-) <-> CO(2) + beta-alanine zwitterion | intracellular | 4.1.1.11, 4.1.1.15 | ARB_01496 or ARB_05411 | -
Pantothenate amidohydrolase | H2O + (R)-pantothenate <-> beta-alanine zwitterion + (R)-pantoate | intracellular | 3.5.1.22 | pan6 [ARB_03012] | -
N-[(R)-4'-Phosphopantothenoyl]-L-cysteine carboxy-lyase | H(+) + N-[(R)-4-phosphonatopantothenoyl]-L-cysteinate <-> CO(2) + D-pantetheine 4'-phosphate | intracellular | 4.1.1.36 | ARB_02650 | -
ATP:pantothenate 4'-phosphotransferase | H(+) + D-pantetheine 4'-phosphate + ADP <-> pantetheine + ATP | intracellular | 2.7.1.33, 2.7.1.34 | ARB_07375 | -
ATP:dephospho-CoA 3'-phosphotransferase | H(+) + CoA + ADP <-> ATP + 3'-dephospho-CoA(2-) | intracellular | 2.7.1.24 | ARB_00820 | -
CoA:apo-[acyl-carrier-protein] pantetheinephosphotransferase | CoA + apo-[acyl-carrier protein] <-> adenosine 3',5'-bisphosphate + holo-[acyl-carrier protein] | intracellular | 2.7.8.-, 2.7.8.7 | ARB_03548 or ARB_04924 | -
ATP:pantothenate 4'-phosphotransferase | H(+) + N-[(R)-4-phosphonatopantothenoyl]-L-cysteinate + ADP <-> ATP + N-[(R)-pantothenoyl]-L-cysteinate | intracellular | 2.7.1.33 | ARB_07375 | -
(R)-4'-Phosphopantothenate:L-cysteine ligase | H(+) + diphosphate(3-) + AMP + N-[(R)-4-phosphonatopantothenoyl]-L-cysteinate <-> ATP + (R)-4'-phosphopantothenate + L-cysteine zwitterion | intracellular | 6.3.2.5 | ARB_07380 | -
(R)-4'-Phosphopantothenate:L-cysteine ligase | (R)-4'-phosphopantothenate + L-cysteine zwitterion + CTP(3-) <-> H(+) + diphosphate(3-) + CMP + N-[(R)-4-phosphonatopantothenoyl]-L-cysteinate | intracellular | 6.3.2.5 | ARB_07380 | -
ATP:pantothenate 4'-phosphotransferase | H(+) + (R)-4'-phosphopantothenate + ADP <-> ATP + (R)-pantothenate | intracellular | 2.7.1.33 | ARB_07375 | -

Genes: ARB_01483, ARB_02672, ARB_02756, ARB_00692, ARB_04472, ARB_01593, ARB_05474, pan6, ARB_01496, ARB_05411, ARB_00820, ARB_03548, ARB_04924, ARB_07375, ARB_02650, ARB_07380, ARB_07296, ARB_05296, ARB_00720